MapMan bin: Polyamine metabolism > polyamine degradation
Species: Physcomitrium patens
Database: MapMan bin assignment (MapMan store resource 542)
Identifier: 8.5
Parent bin: Polyamine metabolism
Child terms with annotated genes: Polyamine metabolism > polyamine degradation > copper-containing amine oxidase (CuAO) (2); Polyamine metabolism > polyamine degradation > FAD-dependent polyamine oxidase activities (4)

Polyamine metabolism > polyamine degradation > copper-containing amine oxidase (CuAO) (2):
pp3c20_1900v3.1, pp3s34_210v3.1

Polyamine metabolism > polyamine degradation > FAD-dependent polyamine oxidase activities (4):
pp3c9_8130v3.1, pp3c15_18820v3.1, pp3c9_8100v3.1, pp3c19_16810v3.1
